# Arginine and proline metabolism - Desulfitobacterium metallireducens
KEGG pathway dmt00330
Organism: Desulfitobacterium metallireducens (Prokaryotes > Bacteria > Clostridia > Desulfitobacterium)
The steps and any description are KEGG's general ones. This genome's genes are matched to them by orthology.
Class: Metabolism > Amino acid metabolism

[Polyamine biosynthesis, arginine => agmatine => putrescine => spermidine (module M00133, complete in this genome)]
1. L-Arginine => Agmatine. L-Arginine <=> Agmatine + CO2 (R00566, EC 4.1.1.19). Catalysed by arginine decarboxylase: DESME_00595.
2. Agmatine => Putrescine. Agmatine + H2O <=> Putrescine + Urea (R01157, EC 3.5.3.11). Catalysed by agmatinase: DESME_00515.
3. New starting compound: S-Adenosyl-L-methionine => S-Adenosylmethioninamine. S-Adenosyl-L-methionine + H+ <=> S-Adenosylmethioninamine + CO2 (R00178, EC 4.1.1.50). Catalysed by S-adenosylmethionine decarboxylase: DESME_08075, DESME_09330.
4. S-Adenosylmethioninamine + Putrescine => Spermidine. S-Adenosylmethioninamine + Putrescine <=> 5'-Methylthioadenosine + Spermidine (R01920, EC 2.5.1.16). Catalysed by spermidine synthase: DESME_00600.

[Proline biosynthesis, glutamate => proline (module M00015, complete in this genome)]
1. L-Glutamate => L-Glutamyl 5-phosphate. ATP + L-Glutamate <=> ADP + L-Glutamyl 5-phosphate (R00239, EC 2.7.2.11). Catalysed by glutamate 5-kinase: DESME_05765.
2. L-Glutamyl 5-phosphate => L-Glutamate 5-semialdehyde. L-Glutamate 5-semialdehyde + Orthophosphate + NADP+ <=> L-Glutamyl 5-phosphate + NADPH + H+ (R03313, EC 1.2.1.41). Catalysed by glutamate-5-semialdehyde dehydrogenase: proA (DESME_05770).
3. L-Glutamate 5-semialdehyde <=> (S)-1-Pyrroline-5-carboxylate. L-Glutamate 5-semialdehyde <=> (S)-1-Pyrroline-5-carboxylate + H2O (R03314). Non-enzymatic.
4. (S)-1-Pyrroline-5-carboxylate <=> L-Proline. L-Proline + NADP+ <=> (S)-1-Pyrroline-5-carboxylate + NADPH + H+ (R01251, EC 1.5.1.2). Catalysed by pyrroline-5-carboxylate reductase: DESME_05760.

[Further reactions]
N4-Acetylaminobutanal => 4-Acetamidobutanoate. N4-Acetylaminobutanal + NAD+ + H2O <=> 4-Acetamidobutanoate + NADH + H+ (R05050, EC 1.2.1.3). Catalysed by aldehyde dehydrogenase (NAD+): DESME_14670.
(S)-1-Pyrroline-5-carboxylate <=> L-Proline. L-Proline + NAD+ <=> (S)-1-Pyrroline-5-carboxylate + NADH + H+ (R01248, EC 1.5.1.2). Catalysed by pyrroline-5-carboxylate reductase: DESME_05760.
4-Aminobutyraldehyde => 4-Aminobutanoate. 4-Aminobutyraldehyde + NADP+ + H2O <=> 4-Aminobutanoate + NADPH + H+ (R01986, EC 1.2.1.3). Catalysed by aldehyde dehydrogenase (NAD+): DESME_14670.
4-Aminobutyraldehyde => 4-Aminobutanoate. 4-Aminobutyraldehyde + NAD+ + H2O <=> 4-Aminobutanoate + NADH + H+ (R02549, EC 1.2.1.3). Catalysed by aldehyde dehydrogenase (NAD+): DESME_14670.
L-1-Pyrroline-3-hydroxy-5-carboxylate => Hydroxyproline. Hydroxyproline + NAD+ <=> L-1-Pyrroline-3-hydroxy-5-carboxylate + NADH + H+ (R03291, EC 1.5.1.2). Catalysed by pyrroline-5-carboxylate reductase: DESME_05760.
L-1-Pyrroline-3-hydroxy-5-carboxylate => Hydroxyproline. Hydroxyproline + NADP+ <=> L-1-Pyrroline-3-hydroxy-5-carboxylate + NADPH + H+ (R03293, EC 1.5.1.2). Catalysed by pyrroline-5-carboxylate reductase: DESME_05760.
L-erythro-4-Hydroxyglutamate => (4R)-4-Hydroxy-2-oxoglutarate. L-erythro-4-Hydroxyglutamate + 2-Oxoglutarate <=> (4R)-4-Hydroxy-2-oxoglutarate + L-Glutamate (R05052, EC 2.6.1.1). Catalysed by aspartate aminotransferase: DESME_05035.

[Modules complete in this genome]
Polyamine biosynthesis, arginine => agmatine => putrescine => spermidine (M00133)
Proline biosynthesis, glutamate => proline (M00015)
